EMBL GEMs Paenibacillus yonginensis DCY84: Nucleotide Metabolism
Organism: Paenibacillus yonginensis DCY84
4 reactions and 4 genes.
The model file names no subsystems; reactions are grouped by the subsystem or pathway that their identifiers have in BiGG, VMH, KEGG or MetaCyc, so a group may be only a fragment of its pathway.

1. Adenylate kinase (Inorganic triphosphate), EC 2.7.4.3
   AMP + Inorganic triphosphate <-> ADP + Diphosphate  (cytosol)
   Genes: WP_068698202.1

2. CMP deaminase, EC 3.5.4.12
   CMP + H+ + H2O -> Ammonium + UMP  (cytosol)
   Genes: WP_099093149.1

3. CTP synthase  NH3, EC 6.3.4.2
   ATP + Ammonium + UTP -> ADP + CTP + 2 H+ + Phosphate  (cytosol)
   Genes: WP_068698837.1

4. 5-Methylcytosine aminohydrolase, EC 3.5.4.1
   H+ + H2O + 5-Methylcytosine <-> Ammonium + Thymine  (cytosol)
   Genes: WP_068698873.1

Genes: WP_068698202.1, WP_099093149.1, WP_068698837.1, WP_068698873.1